ATP2C1: predicted functional interactions
Reactome functional interaction network. Organism: Homo sapiens.

ATP2C1 has a predicted functional interaction (classifier score) with RHOJ (0.89), TMEM165 (0.89).